A KEGG organism pathway
Organism: Neopusillimonas aromaticivorans (Prokaryotes > Bacteria > Betaproteobacteria > Neopusillimonas)
Genes are placed on KEGG's reference pathway by orthology. The organism may not use every step.
Only part of this genome's gene assignments is listed here.

## Interactions and regulation (reference wiring, genes placed by orthology)
- Key: -> activation, -| inhibition, => induced expression, =| repressed expression, --- binding, -+- dissociation, ..> indirect effect, -/- lost interaction, ... state change.
- Orthophosphate is linked to the complex of pstB + pstA + pstC + pstS (relation type not given)
- Orthophosphoric monoester is linked to the complex of phnC + phnD (relation type not given)
- L-Glutamate/L-Aspartate is linked to the complex of N7E01_18005 [gltL] + N7E01_18010 [gltK] + N7E01_18020 [gltI] (relation type not given)
- Fe3+ is linked to N7E01_08535 [afuA] (relation type not given)
- Molybdate is linked to the complex of modB + modA (relation type not given)
- Putrescine is linked to potA (relation type not given)
- L-Valine/L-Leucine/L-Isoleucine is linked to the complex of N7E01_02455 [livF]/N7E01_06530 [livF] + N7E01_02710 [livK]/N7E01_05505 [livK]/N7E01_06665 [livK] (relation type not given)
- Dipeptide/Heme/5-Aminolevulinate is linked to N7E01_13070 [dppA] (relation type not given)
- Adenosine/Inosine/Uridine is linked to N7E01_08295 [nupB] (relation type not given)

## Genes
- N7E01_02455: ABC transporter ATP-binding protein [K01996]
- N7E01_06530: ABC transporter ATP-binding protein [K01996]
- N7E01_02710: ABC transporter substrate-binding protein [K01999]
- N7E01_05505: ABC transporter substrate-binding protein [K01999]
- N7E01_06665: ABC transporter substrate-binding protein [K01999]
- N7E01_08535: ABC transporter substrate-binding protein [K02012]
- modB (N7E01_04630): molybdate transport system permease protein [K02018]
- modA (N7E01_04625): molybdate transport system substrate-binding protein [K02020]
- pstB (N7E01_02810): phosphate transport system ATP-binding protein [K02036; EC 7.3.2.1]
- pstC (N7E01_02820): phosphate transport system permease protein [K02037]
- pstA (N7E01_02815): phosphate transport system permease protein [K02038]
- pstS (N7E01_02825): phosphate transport system substrate-binding protein [K02040]
- phnC (N7E01_09155): phosphonate transport system ATP-binding protein [K02041; EC 7.3.2.2]
- phnD (N7E01_09160): phosphonate transport system substrate-binding protein [K02044]
- N7E01_14065: ABC transporter ATP-binding protein/permease [K02471]
- N7E01_04755: ABC transporter permease [K09811]
- N7E01_18020: amino acid ABC transporter substrate-binding protein [K10001]
- N7E01_18010: ABC transporter permease subunit [K10002]
- N7E01_18005: amino acid ABC transporter ATP-binding protein [K10004; EC 7.4.2.1]
- potA (N7E01_01355): putrescine transport system ATP-binding protein [K11076; EC 7.6.2.16]
- msbA (N7E01_01260): ATP-binding cassette, subfamily B, bacterial MsbA [K11085; EC 7.5.2.6]
- N7E01_13070: ABC transporter substrate-binding protein [K12368]
- cydC (N7E01_04315): ATP-binding cassette, subfamily C, bacterial CydC [K16012]
- N7E01_08295: ABC transporter permease [K23535]

Name of this pathway: ABC transporters - Neopusillimonas aromaticivorans
KEGG pathway narm02010
Class: Environmental Information Processing > Membrane transport
